NAD metabolism in Granulicatella adiacens ATCC 49175
Subsystem of AGORA2 Granulicatella adiacens ATCC 49175, a genome-scale metabolic model of Granulicatella adiacens ATCC 49175, version 2.01. It holds 11 reactions and 9 genes.
Reactions are grouped by the subsystem they have in other AGORA2 strains.

1. NAD Kinase, EC 2.7.1.23
   ATP + NAD+ → ADP + H+ + NADP+  (cytoplasm)
   Genes: g.2710.peg.1412

2. NAD kinase (dTTP), EC 2.7.1.23
   dTTP + NAD+ → dTDP + H+ + NADP+  (cytoplasm)
   Genes: g.2710.peg.1412

3. nicotinamide-nucleotide adenylyltransferase, EC 2.7.7.1, 2.7.7.18
   ATP + H+ + NMN → NAD+ + Diphosphate  (cytoplasm)
   Genes: g.2710.peg.280

4. NMN phosphatase, EC 3.1.3.2
   ADP + H+ + NMN → ATP + N-Ribosylnicotinamide  (cytoplasm)
   Genes: g.2710.peg.1372

5. Purine-Nucleoside Phosphorylase, EC 2.4.2.-, 2.4.2.1
   phosphate + N-Ribosylnicotinamide ⇌ H+ + Nicotinamide + alpha-D-Ribose 1-phosphate  (cytoplasm)
   Genes: g.2710.peg.379 or g.2710.peg.1725 or g.2710.peg.379

6. nicotinamidase, EC 3.5.1.19
   H2O + Nicotinamide → Nicotinate + Ammonium  (cytoplasm)
   Genes: g.2710.peg.206

7. NAPRTase, EC 2.4.2.11
   H+ + Nicotinate + 5-Phospho-alpha-D-ribose 1-diphosphate → Nicotinate D-ribonucleotide + Diphosphate  (cytoplasm)
   Genes: g.2710.peg.856

8. Nicotinate-Nucleotide Adenylyltransferase, EC 2.7.7.1, 2.7.7.18
   ATP + H+ + Nicotinate D-ribonucleotide → Deamino-NAD+ + Diphosphate  (cytoplasm)
   Genes: 638301.3.244.peg

9. NAD synthase (nh3), EC 6.3.1.5, 6.3.5.1
   ATP + Deamino-NAD+ + Ammonium → AMP + H+ + NAD+ + Diphosphate  (cytoplasm)
   Genes: 638301.3.1439.peg

10. Nicotinate-nucleotide dimethylbenzimidazole phosphoribosyltransferase, EC 2.4.2.21
   5,6-Dimethylbenzimidazole + Nicotinate D-ribonucleotide → N1-(5-Phospho-alpha-D-ribosyl)-5,6-dimethylbenzimidazole + H+ + Nicotinate  (cytoplasm)

11. nucleotide phosphatase, EC 2.4.2.1
   H+ + Nicotinate + alpha-D-Ribose 1-phosphate ⇌ Nicotinate D-ribonucleoside + phosphate  (cytoplasm)
   Genes: g.2710.peg.379 or g.2710.peg.1725